Fatty acid elongation - Fusarium graminearum
KEGG pathway fgr00062
Organism: Fusarium graminearum (Eukaryotes > Fungi > Ascomycetes > Sordariomycetes)
Genes are placed on KEGG's reference pathway by orthology. The organism may not use every step.
Class: Metabolism > Lipid metabolism

## Fatty acid elongation in mitochondria (module M00085, partly present)
1. Acyl-CoA + Acetyl-CoA => 3-Oxoacyl-CoA. Reaction R00391. No gene is listed for this step.
2. 3-Oxoacyl-CoA <=> (3S)-3-Hydroxyacyl-CoA. (3S)-3-Hydroxyacyl-CoA + NAD+ <=> 3-Oxoacyl-CoA + NADH + H+ (R01778, EC 1.1.1.35). Catalysed by 3-hydroxyacyl-CoA dehydrogenase: FGSG_00090.
3. (3S)-3-Hydroxyacyl-CoA <=> trans-2,3-Dehydroacyl-CoA. (3S)-3-Hydroxyacyl-CoA <=> trans-2,3-Dehydroacyl-CoA + H2O (R02685, EC 4.2.1.17). Catalysed by enoyl-CoA hydratase: FGSG_03244, FGSG_11295, FGSG_13111.
4. trans-2,3-Dehydroacyl-CoA => Acyl-CoA. Acyl-CoA + NADP+ <=> trans-2,3-Dehydroacyl-CoA + NADPH + H+ (R07162, EC 1.3.1.38). Catalysed by mitochondrial enoyl-[acyl-carrier protein] reductase / trans-2-enoyl-CoA reductase: FGSG_08521.
5. From the substrate of step 1: Butanoyl-CoA + Acetyl-CoA => 3-Oxohexanoyl-CoA. Reaction R01177. No gene is listed for this step.
6. 3-Oxohexanoyl-CoA <=> (S)-Hydroxyhexanoyl-CoA. (S)-Hydroxyhexanoyl-CoA + NAD+ <=> 3-Oxohexanoyl-CoA + NADH + H+ (R04748, EC 1.1.1.35). Catalysed by 3-hydroxyacyl-CoA dehydrogenase: FGSG_00090.
7. (S)-Hydroxyhexanoyl-CoA <=> trans-Hex-2-enoyl-CoA. (S)-Hydroxyhexanoyl-CoA <=> trans-Hex-2-enoyl-CoA + H2O (R04749, EC 4.2.1.17). Catalysed by enoyl-CoA hydratase: FGSG_03244, FGSG_11295, FGSG_13111.
8. trans-Hex-2-enoyl-CoA => Hexanoyl-CoA. trans-Hex-2-enoyl-CoA + NADPH + H+ <=> Hexanoyl-CoA + NADP+ (R06985, EC 1.3.1.38). Catalysed by mitochondrial enoyl-[acyl-carrier protein] reductase / trans-2-enoyl-CoA reductase: FGSG_08521.
9. Hexanoyl-CoA + Acetyl-CoA => 3-Oxooctanoyl-CoA. Reaction R04747. No gene is listed for this step.
10. 3-Oxooctanoyl-CoA <=> (S)-3-Hydroxyoctanoyl-CoA. (S)-3-Hydroxyoctanoyl-CoA + NAD+ <=> 3-Oxooctanoyl-CoA + NADH + H+ (R04745, EC 1.1.1.35). Catalysed by 3-hydroxyacyl-CoA dehydrogenase: FGSG_00090.
11. (S)-3-Hydroxyoctanoyl-CoA <=> trans-Oct-2-enoyl-CoA. (S)-3-Hydroxyoctanoyl-CoA <=> trans-Oct-2-enoyl-CoA + H2O (R04746, EC 4.2.1.17). Catalysed by enoyl-CoA hydratase: FGSG_03244, FGSG_11295, FGSG_13111.
12. trans-Oct-2-enoyl-CoA => Octanoyl-CoA. Octanoyl-CoA + NADP+ <=> trans-Oct-2-enoyl-CoA + NADPH + H+ (R03776, EC 1.3.1.38). Catalysed by mitochondrial enoyl-[acyl-carrier protein] reductase / trans-2-enoyl-CoA reductase: FGSG_08521.
13. Octanoyl-CoA + Acetyl-CoA => 3-Oxodecanoyl-CoA. Reaction R03778. No gene is listed for this step.
14. 3-Oxodecanoyl-CoA <=> (S)-Hydroxydecanoyl-CoA. (S)-Hydroxydecanoyl-CoA + NAD+ <=> 3-Oxodecanoyl-CoA + NADH + H+ (R04743, EC 1.1.1.35). Catalysed by 3-hydroxyacyl-CoA dehydrogenase: FGSG_00090.
15. (S)-Hydroxydecanoyl-CoA <=> trans-Dec-2-enoyl-CoA. (S)-Hydroxydecanoyl-CoA <=> trans-Dec-2-enoyl-CoA + H2O (R04744, EC 4.2.1.17). Catalysed by enoyl-CoA hydratase: FGSG_03244, FGSG_11295, FGSG_13111.
16. trans-Dec-2-enoyl-CoA => Decanoyl-CoA. Decanoyl-CoA + NADP+ <=> trans-Dec-2-enoyl-CoA + NADPH + H+ (R04753, EC 1.3.1.38). Catalysed by mitochondrial enoyl-[acyl-carrier protein] reductase / trans-2-enoyl-CoA reductase: FGSG_08521.
17. Decanoyl-CoA + Acetyl-CoA => 3-Oxododecanoyl-CoA. Reaction R04742. No gene is listed for this step.
18. 3-Oxododecanoyl-CoA <=> (S)-3-Hydroxydodecanoyl-CoA. (S)-3-Hydroxydodecanoyl-CoA + NAD+ <=> 3-Oxododecanoyl-CoA + NADH + H+ (R04741, EC 1.1.1.35). Catalysed by 3-hydroxyacyl-CoA dehydrogenase: FGSG_00090.
19. (S)-3-Hydroxydodecanoyl-CoA <=> 2-trans-Dodecenoyl-CoA. (S)-3-Hydroxydodecanoyl-CoA <=> 2-trans-Dodecenoyl-CoA + H2O (R04170, EC 4.2.1.17). Catalysed by enoyl-CoA hydratase: FGSG_03244, FGSG_11295, FGSG_13111.
20. 2-trans-Dodecenoyl-CoA => Lauroyl-CoA. Lauroyl-CoA + NADP+ <=> 2-trans-Dodecenoyl-CoA + NADPH + H+ (R03856, EC 1.3.1.38). Catalysed by mitochondrial enoyl-[acyl-carrier protein] reductase / trans-2-enoyl-CoA reductase: FGSG_08521.
21. Lauroyl-CoA + Acetyl-CoA => 3-Oxotetradecanoyl-CoA. Reaction R03858. No gene is listed for this step.
22. 3-Oxotetradecanoyl-CoA <=> (S)-3-Hydroxytetradecanoyl-CoA. (S)-3-Hydroxytetradecanoyl-CoA + NAD+ <=> 3-Oxotetradecanoyl-CoA + NADH (R04739, EC 1.1.1.35). Catalysed by 3-hydroxyacyl-CoA dehydrogenase: FGSG_00090.
23. (S)-3-Hydroxytetradecanoyl-CoA <=> trans-Tetradec-2-enoyl-CoA. (S)-3-Hydroxytetradecanoyl-CoA <=> trans-Tetradec-2-enoyl-CoA + H2O (R04740, EC 4.2.1.17). Catalysed by enoyl-CoA hydratase: FGSG_03244, FGSG_11295, FGSG_13111.
24. trans-Tetradec-2-enoyl-CoA => Tetradecanoyl-CoA. Tetradecanoyl-CoA + NADP+ <=> trans-Tetradec-2-enoyl-CoA + NADPH + H+ (R03989, EC 1.3.1.38). Catalysed by mitochondrial enoyl-[acyl-carrier protein] reductase / trans-2-enoyl-CoA reductase: FGSG_08521.
25. Tetradecanoyl-CoA + Acetyl-CoA => 3-Oxopalmitoyl-CoA. Reaction R03991. No gene is listed for this step.
26. 3-Oxopalmitoyl-CoA <=> (S)-3-Hydroxyhexadecanoyl-CoA. (S)-3-Hydroxyhexadecanoyl-CoA + NAD+ <=> 3-Oxopalmitoyl-CoA + NADH + H+ (R04737, EC 1.1.1.35). Catalysed by 3-hydroxyacyl-CoA dehydrogenase: FGSG_00090.
27. (S)-3-Hydroxyhexadecanoyl-CoA <=> trans-Hexadec-2-enoyl-CoA. (S)-3-Hydroxyhexadecanoyl-CoA <=> trans-Hexadec-2-enoyl-CoA + H2O (R04738, EC 4.2.1.17). Catalysed by enoyl-CoA hydratase: FGSG_03244, FGSG_11295, FGSG_13111.
28. trans-Hexadec-2-enoyl-CoA => Palmitoyl-CoA. Palmitoyl-CoA + NADP+ <=> trans-Hexadec-2-enoyl-CoA + NADPH + H+ (R01278, EC 1.3.1.38). Catalysed by mitochondrial enoyl-[acyl-carrier protein] reductase / trans-2-enoyl-CoA reductase: FGSG_08521.

## Further reactions
- Palmitoyl-CoA => Hexadecanoic acid. Palmitoyl-CoA + H2O <=> CoA + Hexadecanoic acid (R01274, EC 3.1.2.22). Catalysed by palmitoyl-protein thioesterase: FGSG_04980.
- Malonyl-CoA + Very-long-chain acyl-CoA => Very-long-chain 3-oxoacyl-CoA. Very-long-chain acyl-CoA + Malonyl-CoA <=> Very-long-chain 3-oxoacyl-CoA + CO2 + CoA (R10825, EC 2.3.1.199). Catalysed by fatty acid elongase 3: FGSG_07347.
- Very-long-chain 3-oxoacyl-CoA => Very-long-chain (3R)-3-hydroxyacyl-CoA. Very-long-chain (3R)-3-hydroxyacyl-CoA + NADP+ <=> Very-long-chain 3-oxoacyl-CoA + NADPH + H+ (R10826, EC 1.1.1.330). Catalysed by 17beta-estradiol 17-dehydrogenase / very-long-chain 3-oxoacyl-CoA reductase: FGSG_05670.
- Very-long-chain (3R)-3-hydroxyacyl-CoA => Very-long-chain trans-2,3-dehydroacyl-CoA. Very-long-chain (3R)-3-hydroxyacyl-CoA <=> Very-long-chain trans-2,3-dehydroacyl-CoA + H2O (R10827, EC 4.2.1.134). Catalysed by very-long-chain (3R)-3-hydroxyacyl-CoA dehydratase: FGSG_07304, FGSG_12648.
- Very-long-chain trans-2,3-dehydroacyl-CoA => Long-chain acyl-CoA. Very-long-chain acyl-CoA + NADP+ <=> Very-long-chain trans-2,3-dehydroacyl-CoA + NADPH + H+ (R10828, EC 1.3.1.93). Catalysed by very-long-chain enoyl-CoA reductase: FGSG_00629.

## Modules complete in this genome
- Fatty acid elongation in endoplasmic reticulum (M00415)
